Polypeptide chain elongation in Aquipseudomonas campi

Class: Protein biosynthesis. Proteins placed by automatic annotation (unreviewed entries).

Other members. Genes: efp (HNE05_09545, A0A6M8F8J5)
